Heme biosynthesis in Celerinatantimonas diazotrophica

Genome GCF_914590485.1 (Gammaproteobacteria); 11 of 14 orthologous groups present.

- GlnS, Glutamyl-tRNA synthetase (COG0008; EC 6.1.1.17): LDO33_RS04020 (WP_131913812.1, 291 aa), LDO33_RS08655 (WP_131914224.1, 555 aa), LDO33_RS13175 (WP_131911790.1, 493 aa)
  tRNA(Glu) + L-glutamate + ATP = L-glutamyl-tRNA(Glu) + AMP + diphosphate
- HemA, Glutamyl-tRNA reductase (COG0373; EC 1.2.1.70): LDO33_RS07180 (WP_131912915.1, 420 aa)
  (S)-4-amino-5-oxopentanoate + tRNA(Glu) + NADP(+) = L-glutamyl-tRNA(Glu) + NADPH + H(+)
- HemL, Glutamate-1-semialdehyde aminotransferase (COG0001; EC 5.4.3.8): LDO33_RS04120 (WP_131913830.1, 426 aa)
  (S)-4-amino-5-oxopentanoate = 5-aminolevulinate
- HemB, Delta-aminolevulinic acid dehydratase (porphobilinogen synthase) (COG0113; EC 4.2.1.24): LDO33_RS00035 (WP_131911114.1, 334 aa)
  2 5-aminolevulinate = porphobilinogen + 2 H2O + H(+)
- HemC, Porphobilinogen deaminase (COG0181; EC 2.5.1.61): LDO33_RS18335 (WP_224054949.1, 310 aa)
  4 porphobilinogen + H2O = hydroxymethylbilane + 4 NH4(+)
- HemD, Uroporphyrinogen-III synthase (COG1587; EC 4.2.1.75): LDO33_RS18340 (WP_165872621.1, 242 aa)
  hydroxymethylbilane = uroporphyrinogen III + H2O
- HemE, Uroporphyrinogen-III decarboxylase (COG0407; EC 4.1.1.37): LDO33_RS03425 (WP_131911165.1, 359 aa)
  uroporphyrinogen III + 4 H(+) = coproporphyrinogen III + 4 CO2
- HemF, Coproporphyrinogen III oxidase, oxygen-dependent (COG0408; EC 1.3.3.3): LDO33_RS02185 (WP_131914315.1, 306 aa)
  coproporphyrinogen III + O2 + 2 H(+) = protoporphyrinogen IX + 2 CO2 + 2 H2O
- HemN, Coproporphyrinogen III oxidase, SAM-dependent (COG0635; EC 1.3.98.3): LDO33_RS05795 (WP_131913701.1, 381 aa), LDO33_RS18230 (WP_131911071.1, 457 aa)
  coproporphyrinogen III + 2 S-adenosyl-L-methionine = protoporphyrinogen IX + 2 5'-deoxyadenosine + 2 L-methionine + 2 CO2
- FldA, Protoporphyrinogen IX dehydrogenase (menaquionone) (COG0716; EC 1.3.5.3): LDO33_RS00450 (WP_131913220.1, 148 aa), LDO33_RS06845 (WP_131912974.1, 174 aa), LDO33_RS08190 (WP_131912732.1, 175 aa), LDO33_RS11490 (WP_131911488.1, 181 aa)
  protoporphyrinogen IX + 3 a quinone = protoporphyrin IX + 3 a quinol
- HemH, Protoheme ferro-lyase (ferrochelatase) (COG0276; EC 4.99.1.1): LDO33_RS08045 (WP_131912758.1, 326 aa)
Not found in this genome: HemY (COG1232), HemJ (COG1981), CysG2 (COG1648)
